A KEGG organism pathway
Organism: Legionella lytica (Prokaryotes > Bacteria > other Gammaproteobacteria > Legionella)
Projected from a reference pathway through KEGG orthologs, so not all of it need apply to this organism.

[Genes]
* J2N86_07470: IscS subfamily cysteine desulfurase [K04487; EC 2.8.1.7]
* mnmA (J2N86_09360): tRNA 2-thiouridine(34) synthase MnmA [K00566; EC 2.8.1.13]

The pathway described above: Sulfur relay system - Legionella lytica
KEGG pathway lly04122
Class: Genetic Information Processing > Folding, sorting and degradation
